EMBL GEMs Nautella italica CECT 7645: Methylglyoxal Metabolism
Organism: Nautella italica CECT 7645
5 reactions and 6 genes.
The model file names no subsystems; reactions are grouped by the subsystem or pathway that their identifiers have in BiGG, VMH, KEGG or MetaCyc, so a group may be only a fragment of its pathway.

reaction | equation | compartment | EC | gene rule | PMID
LCARR: Lacaldehyde reductase (R-propane-1,2-diol forming) | H+ + D-Lactaldehyde + NADH <-> (R)-Propane-1,2-diol + NAD+ | cytosol | 1.1.1.77 | - | -
MGSA: Methylglyoxal synthase | Dihydroxyacetone phosphate -> Methylglyoxal + Phosphate | cytosol | 4.2.3.3 | WP_008560630.1 (can also be spontaneous) | -
ALR2: Aldose reductase (methylglyoxal) | H+ + Methylglyoxal + NADPH -> Acetol + NADP+ | cytosol | 1.1.1.- | WP_037303081.1 | -
LGTHL: Lactoylglutathione lyase | Reduced glutathione + Methylglyoxal -> (R)-S-Lactoylglutathione | cytosol | 4.4.1.5 | WP_008560689.1 or KUV39_RS03050 [WP_008560834_1] or WP_008562217.1 | -
GLYOX: Hydroxyacylglutathione hydrolase | H2O + (R)-S-Lactoylglutathione -> Reduced glutathione + H+ + D-Lactate | cytosol | 3.1.2.6 | WP_037302456.1 | -

Genes: WP_037303081.1, WP_037302456.1, WP_008560689.1, KUV39_RS03050, WP_008562217.1, WP_008560630.1